Gut microbiome atlas model msp_1095: Pyrimidine metabolism
Organism: unclassified Candidatus Gastranaerophilales (metagenomic species pangenome msp_1095)
48 reactions.
The model file names no subsystems; reactions are grouped by the subsystem or pathway that their identifiers have in BiGG, VMH, KEGG or MetaCyc, so a group may be only a fragment of its pathway.

1. rxn00107, EC 2.7.4.6
   ATP + 2'-Deoxy-5-hydroxymethylcytidine-5'-diphosphate <-> ADP + 2'-Deoxy-5-hydroxymethylcytidine-5'-triphosphate  (cytosol)

2. ATP:nucleoside-diphosphate phosphatransferase (rxn00117), EC 2.7.4.6
   ATP + UDP <-> ADP + UTP  (cytosol)

3. UTP:cytidine 5'-phosphotransferase (rxn00368), EC 2.7.1.48
   UTP + Cytidine -> UDP + CMP  (cytosol)

4. UTP:ammonia ligase(ADP-forming) (rxn00410), EC 6.3.4.2
   ATP + NH3 + UTP <-> ADP + Phosphate + CTP + 2 H+  (cytosol)

5. ATP:nucleoside-diphosphate phosphatransferase (rxn00409), EC 2.7.4.6
   ATP + CDP <-> ADP + CTP  (cytosol)

6. UTP:ammonia ligase(ADP-forming) (rxn00412), EC 6.3.4.2
   H2O + ATP + L-Glutamine + UTP -> ADP + Phosphate + L-Glutamate + CTP + 2 H+  (cytosol)

7. UTP:uridine 5'-phosphotransferase (rxn00712), EC 2.7.1.48
   UTP + Uridine -> UDP + UMP  (cytosol)

8. ATP:nucleoside-phosphate phosphotransferase (rxn00119), EC 2.7.4.4, 2.7.4.14, 2.7.4.22, 2.7.4.-
   ATP + UMP <-> ADP + UDP  (cytosol)

9. Uridine 5'-monophosphate phosphohydrolase (rxn00708), EC 3.1.3.5, 3.1.3.5
   H2O + UMP -> Phosphate + H+ + Uridine  (cytosol)

10. ATP:uridine 5'-phosphotransferase (rxn00709), EC 2.7.1.48
   ATP + Uridine -> ADP + UMP  (cytosol)

11. Orotidine-5'-phosphate carboxy-lyase (rxn00710), EC 4.1.1.23
   H+ + Orotidylic acid <-> CO2 + UMP  (cytosol)

12. GTP:uridine 5'-phosphotransferase (rxn00713), EC 2.7.1.48
   GTP + Uridine -> GDP + UMP  (cytosol)

13. ITP:uridine 5'-phosphotransferase (rxn00715), EC 2.7.1.48
   ITP + Uridine -> IDP + UMP  (cytosol)

14. Uridine:orthophosphate ribosyltransferase (rxn01366), EC 2.4.2.2, 2.4.2.3
   Phosphate + H+ + Uridine <-> Uracil + Ribose 1-phosphate  (cytosol)

15. deoxyuridine:orthophosphate 2-deoxy-D-ribosyltransferase (rxn01799), EC 2.4.2.1, 2.4.2.4, 2.4.2.23, 2.4.2.2
   Phosphate + H+ + Deoxyuridine <-> Uracil + deoxyribose-1-phosphate  (cytosol)

16. Thymidine:orthophosphate deoxyribosyltransferase (rxn01146), EC 2.4.2.4
   Phosphate + H+ + Thymidine <-> Thymine + deoxyribose-1-phosphate  (cytosol)

17. Cytidine:orthophosphate alpha-D-ribosyltransferase (rxn01648), EC 2.4.2.2
   Phosphate + H+ + Cytidine <-> Cytosine + Ribose 1-phosphate  (cytosol)

18. dGTP:uridine 5'-phosphotransferase (rxn01370), EC 2.7.1.48
   dGTP + Uridine -> UMP + dGDP  (cytosol)

19. dUTP:uridine 5'-phosphotransferase (rxn01679), EC 2.7.1.48
   Uridine + dUTP -> UMP + dUDP  (cytosol)

20. ATP:dTMP phosphotransferase (rxn01517), EC 2.7.4.4, 2.7.4.9
   ATP + dUMP <-> ADP + dUDP  (cytosol)

21. ATP:nucleoside-diphosphate phosphatransferase (rxn01678), EC 2.7.4.6
   ATP + dUDP <-> ADP + dUTP  (cytosol)

22. dUTP nucleotidohydrolase (rxn01519), EC 3.6.1.19, 3.6.1.23
   H2O + dUTP -> PPi + dUMP  (cytosol)

23. 5'-nucleotidase (dUMP) (rxn01521), EC 3.1.3.5, 3.1.3.5
   H2O + dUMP -> Phosphate + H+ + Deoxyuridine  (cytosol)

24. ATP:deoxyuridine 5'-phosphotransferase (rxn01518), EC 2.7.1.21
   ATP + Deoxyuridine -> ADP + dUMP  (cytosol)

25. dUTP:cytidine 5'-phosphotransferase (rxn01706), EC 2.7.1.48
   dUTP + Cytidine -> CMP + dUDP  (cytosol)

26. Cytidine-5'-monophosphate phosphohydrolase (rxn00363), EC 3.1.3.5, 3.1.3.5
   H2O + CMP -> Phosphate + H+ + Cytidine  (cytosol)

27. ATP:cytidine 5'-phosphotransferase (rxn00365), EC 2.7.1.48
   ATP + Cytidine -> ADP + CMP  (cytosol)

28. GTP:cytidine 5'-phosphotransferase (rxn00369), EC 2.7.1.48
   GTP + Cytidine -> GDP + CMP  (cytosol)

29. ITP:cytidine 5'-phosphotransferase (rxn00707), EC 2.7.1.48
   ITP + Cytidine -> CMP + IDP  (cytosol)

30. Cytidine aminohydrolase (rxn01368), EC 3.5.4.5
   H2O + H+ + Cytidine -> NH3 + Uridine  (cytosol)

31. dGTP:cytidine 5'-phosphotransferase (rxn01510), EC 2.7.1.48
   dGTP + Cytidine -> CMP + dGDP  (cytosol)

32. ATP:CMP phosphotransferase (rxn00364), EC 2.7.4.14
   ATP + CMP <-> ADP + CDP  (cytosol)

33. Carbon-dioxide:L-glutamine amido-ligase (ADP-forming, (rxn00414), EC 6.3.5.5
   H2O + 2 ATP + L-Glutamine + H2CO3 -> 2 ADP + Phosphate + L-Glutamate + H+ + Carbamoylphosphate  (cytosol)

34. Carbamoyl-phosphate:L-aspartate carbamoyltransferase (rxn01018), EC 2.1.3.2
   L-Aspartate + Carbamoylphosphate -> Phosphate + 2 H+ + N-Carbamoyl-L-aspartate  (cytosol)

35. (S)-Dihydroorotate amidohydrolase (rxn01465), EC 3.5.2.3
   H2O + S-Dihydroorotate <-> H+ + N-Carbamoyl-L-aspartate  (cytosol)

36. N-Carbamoyl-beta-alanine amidohydrolase (rxn00654), EC 3.5.1.6
   H2O + 2 H+ + 3-Ureidopropanoate -> CO2 + NH3 + beta-Alanine  (cytosol)

37. (S)-Dihydroorotate:(acceptor) oxidoreductase (rxn01361), EC 1.3.1.14, 1.3.99.11, 1.3.3.2
   NADH + H+ + Orotate -> NAD + S-Dihydroorotate  (cytosol)

38. Orotidine-5'-phosphate:pyrophosphate phosphoribosyltransferase (rxn01362), EC 2.4.2.10
   PRPP + Orotate -> PPi + Orotidylic acid  (cytosol)

39. ATP:dTMP phosphotransferase (rxn01513), EC 2.7.4.12, 2.7.4.9
   ATP + dTMP <-> ADP + dTDP  (cytosol)

40. Deoxycytidine aminohydrolase (rxn01800), EC 3.5.4.14, 3.5.4.5
   H2O + H+ + Deoxycytidine -> NH3 + Deoxyuridine  (cytosol)

41. ATP:pseudouridine 5'-phosphotransferase (rxn02375), EC 2.7.1.83
   ATP + Pseudouridine -> ADP + Pseudouridine 5'-phosphate  (cytosol)

42. 2',3'-Cyclic UMP 3'-nucleotidohydrolase (rxn02522), EC 3.1.4.16
   H2O + 2',3'-Cyclic UMP -> 3'-UMP  (cytosol)

43. Uridine 3'-monophosphate phosphohydrolase (rxn01367), EC 3.1.3.6
   H2O + 3'-UMP -> Phosphate + H+ + Uridine  (cytosol)

44. 2',3'-Cyclic CMP 3'-nucleotidohydrolase (rxn02762), EC 3.1.4.16
   H2O + 2',3'-Cyclic CMP -> 3'-CMP  (cytosol)

45. Cytidine 3'-phosphate phosphohydrolase (rxn01704), EC 3.1.3.6
   H2O + 3'-CMP -> Phosphate + H+ + Cytidine  (cytosol)

46. 3-Ureidoisobutyrate amidohydrolase (rxn03188), EC 3.5.1.6
   H2O + 2 H+ + 3-Ureidoisobutyrate -> CO2 + NH3 + 3-Aminoisobutanoate  (cytosol)

47. TRDR (rxn05289), EC 1.6.4.5, 1.8.1.9
   NADP + trdrd -> NADPH + H+ + trdox  (cytosol)

48. 2'-Deoxyuridine 5'-diphosphate:oxidized-thioredoxin (rxn06075), EC 1.17.4.1
   UDP + trdrd -> H2O + dUDP + trdox  (cytosol)